Cell cycle organisation > mitosis and meiosis > meiotic recombination > DNA strand exchange > RPA presynaptic filament assembly factor complex > component RPA3
Trifolium pratense, MapMan bin assignment (PLAZA 5.0)

Identifier: 13.3.5.4.4.3
Parent bin: Cell cycle organisation > mitosis and meiosis > meiotic recombination > DNA strand exchange > RPA presynaptic filament assembly factor complex

Genes assigned to this bin (4):
TPR.G20467, TPR.G23346, TPR.G2466, TPR.G762
